Rap1 signalling

Organism: Gallus gallus
Source: Reactome R-GGA-392517

Inferred computationally, by protein orthology, from the curated human pathway; names of forms and residue numbers follow that pathway's proteins.

Evidence (PubMed): 16076873

Parent pathway: Adaptive Immune System

Steps in order:

Step 1. Activation of EPACs by cAMP
Inputs: 2 cAMP [cytosol] + Rap1 cAMP-GEFs [plasma membrane]
Outputs: Rap1 cAMP-GEFs:cAMP [cytosol]
Where:
  cAMP = 3',5'-cyclic AMP(1-)
  Rap1 cAMP-GEFs = any of RAPGEF3, RAPGEF4
  Rap1 cAMP-GEFs:cAMP = complex of cAMP, Rap1 cAMP-GEFs
Evidence (PubMed): 9789079, 16076873
Followed by: step 2

Step 2. Activation of Rap1 by membrane-associated GEFs
Inputs: GTP [cytosol] + RAP1:GDP [plasma membrane]
Outputs: GDP [cytosol] + RAP1:GTP [plasma membrane]
Enzyme or catalyst: Rap1 cAMP-GEFs [plasma membrane], guanyl-nucleotide exchange factor activity
Where:
  RAP1:GDP = complex of RAP1, GDP
  RAP1 = any of RAP1A, RAP1B
  RAP1:GTP = complex of GTP, RAP1
Evidence (PubMed): 15469846, 16076873, 16757337, 15334074, 12585966
Followed by: step 7, step 6
Leads on, in another pathway, to: Translocation of RIAM to plasma membrane (in Integrin signaling)

Step 3. PKA/PKG phosphorylate Rap1GAP2
Inputs: ATP + RAP1GAP2
Outputs: ADP + phospho-RAP1GAP2
Location: cytosol
Enzyme or catalyst: PKA catalytic subunits, PKG type I, protein serine/threonine kinase activity (EC 2.7.11.-)
Where:
  phospho-RAP1GAP2: with O-phospho-L-serine at 7
  PKA catalytic subunits, PKG type I = any of PRKG1-1, PRKACB
Evidence (PubMed): 15632203
Followed by: step 4

Step 4. 14-3-3 proteins beta and zeta bind and inhibit Rap1Gap2
Inputs: 14-3-3 beta, zeta + RAP1GAP2
Outputs: RAP1GAP2:14-3-3beta, zeta
Location: cytosol
Inhibited by: phospho-RAP1GAP2
Where:
  14-3-3 beta, zeta = any of YWHAB, YWHAZ
  RAP1GAP2:14-3-3beta, zeta = complex of 14-3-3 beta, zeta, RAP1GAP2
Evidence (PubMed): 15632203, 18039662
Followed by: step 6

Step 5. Activation of Rap1 by cytosolic GEFs
Inputs: GTP [cytosol] + RAP1:GDP [plasma membrane]
Outputs: GDP [cytosol] + RAP1:GTP [plasma membrane]
Enzyme or catalyst: CalDAG-GEFs:DAG:Ca2+ [plasma membrane], guanyl-nucleotide exchange factor activity
Where:
  CalDAG-GEFs:DAG:Ca2+ = complex of RASGRP1, DAG, Ca2+
  DAG = 1,2-diacyl-sn-glycerol
Evidence (PubMed): 15469846, 16076873, 16757337, 15334074, 12585966
Followed by: step 7, step 6
Leads on, in another pathway, to: Translocation of RIAM to plasma membrane (in Integrin signaling)

Step 6. Rap1 signal termination by Rap1GAPs
Inputs: RAP1:GTP [plasma membrane]
Outputs: PPi [cytosol] + RAP1:GDP [plasma membrane]
Enzyme or catalyst: Rap1 GTPase-activating proteins [cytosol], GTPase activator activity
Inhibited by: RAP1GAP2:14-3-3beta, zeta [cytosol]
Where:
  Rap1 GTPase-activating proteins = any of SIPA1, RAP1GAP1, RAP1GAP2
Evidence (PubMed): 1846040, 16076873, 9346962, 15632203

Step 7. Rap1 sequesters Raf1 to inhibit ERK cascade
Inputs: RAF1 [cytosol] + RAP1:GTP [plasma membrane]
Outputs: Rap1-GTP:Raf1 [plasma membrane]
Where:
  Rap1-GTP:Raf1 = complex of RAF1, RAP1:GTP
Evidence (PubMed): 9115221, 8253074

Participating genes (13): PRKACB, PRKG1, RAF1, RAP1A, RAP1B, RAP1GAP1, RAP1GAP2, RAPGEF3, RAPGEF4, RASGRP1, SIPA1, YWHAB, YWHAZ